A KEGG organism pathway
Organism: Arcobacter venerupis (Prokaryotes > Bacteria > Campylobacterota > Arcobacter)
Derived from the reference map by orthology, which does not show that the pathway is active here.

[Reaction sequence 1]
1) Oxaloacetate => Phosphoenolpyruvate. ATP + Oxaloacetate <=> ADP + Phosphoenolpyruvate + CO2 (R00341, EC 4.1.1.49). Catalysed by phosphoenolpyruvate carboxykinase (ATP): pckA (AVENP_1590).
2) Phosphoenolpyruvate <=> 2-Phospho-D-glycerate. 2-Phospho-D-glycerate <=> Phosphoenolpyruvate + H2O (R00658, EC 4.2.1.11). Catalysed by enolase 1/2/3: eno (AVENP_2948).
3) 2-Phospho-D-glycerate <=> 3-Phospho-D-glycerate (R01518, EC 5.4.2.12). Catalysed by 2,3-bisphosphoglycerate-independent phosphoglycerate mutase: pgm (AVENP_2657).
4) 3-Phospho-D-glycerate <=> 3-Phospho-D-glyceroyl phosphate. ATP + 3-Phospho-D-glycerate <=> ADP + 3-Phospho-D-glyceroyl phosphate (R01512, EC 2.7.2.3). Catalysed by phosphoglycerate kinase: pgk (AVENP_2810).
5) 3-Phospho-D-glyceroyl phosphate <=> D-Glyceraldehyde 3-phosphate. D-Glyceraldehyde 3-phosphate + Orthophosphate + NAD+ <=> 3-Phospho-D-glyceroyl phosphate + NADH + H+ (R01061, EC 1.2.1.12). Catalysed by glyceraldehyde 3-phosphate dehydrogenase (phosphorylating): AVENP_0173, gapA (AVENP_2811).
6) D-Glyceraldehyde 3-phosphate <=> Glycerone phosphate (R01015, EC 5.3.1.1). Catalysed by triosephosphate isomerase (TIM): tpiA (AVENP_2809).
7) Glycerone phosphate + D-Glyceraldehyde 3-phosphate <=> D-Fructose 1,6-bisphosphate. D-Fructose 1,6-bisphosphate <=> Glycerone phosphate + D-Glyceraldehyde 3-phosphate (R01068, EC 4.1.2.13). Catalysed by fructose-bisphosphate aldolase, class II: fbaA (AVENP_0523).
8) D-Fructose 1,6-bisphosphate => D-Fructose 6-phosphate. D-Fructose 1,6-bisphosphate + H2O <=> D-Fructose 6-phosphate + Orthophosphate (R00762, EC 3.1.3.11). Catalysed by fructose-1,6-bisphosphatase I: fbp (AVENP_1598).

[Reaction sequence 2]
1) Pyruvate + Thiamin diphosphate => 2-(alpha-Hydroxyethyl)thiamine diphosphate. Pyruvate + Thiamin diphosphate <=> 2-(alpha-Hydroxyethyl)thiamine diphosphate + CO2 (R00014, EC 1.2.4.1). Catalysed by pyruvate dehydrogenase E1 component: aceE (AVENP_1899).
2) 2-(alpha-Hydroxyethyl)thiamine diphosphate + Enzyme N6-(lipoyl)lysine <=> [Dihydrolipoyllysine-residue acetyltransferase] S-acetyldihydrolipoyllysine + Thiamin diphosphate (R03270, EC 1.2.4.1). Catalysed by pyruvate dehydrogenase E1 component: aceE.
3) [Dihydrolipoyllysine-residue acetyltransferase] S-acetyldihydrolipoyllysine <=> Acetyl-CoA + Enzyme N6-(dihydrolipoyl)lysine. Acetyl-CoA + Enzyme N6-(dihydrolipoyl)lysine <=> CoA + [Dihydrolipoyllysine-residue acetyltransferase] S-acetyldihydrolipoyllysine (R02569, EC 2.3.1.12). Catalysed by pyruvate dehydrogenase E2 component (dihydrolipoyllysine-residue acetyltransferase): aceF (AVENP_1898).
* Alternative to steps 1-3: Pyruvate => Acetyl-CoA. Pyruvate + CoA + NAD+ <=> Acetyl-CoA + CO2 + NADH + H+ (R00209, EC 1.2.1.104). Catalysed by pyruvate dehydrogenase E1 component: aceE; dihydrolipoyl dehydrogenase: lpdA (AVENP_1897); pyruvate dehydrogenase E2 component (dihydrolipoyllysine-residue acetyltransferase): aceF. Alternatively: 2 Reduced ferredoxin + Acetyl-CoA + CO2 + 2 H+ <=> 2 Oxidized ferredoxin + Pyruvate + CoA (R01196, EC 1.2.7.11). Catalysed by 2-oxoglutarate/2-oxoacid ferredoxin oxidoreductase subunit alpha: oorA (AVENP_2054); 2-oxoglutarate/2-oxoacid ferredoxin oxidoreductase subunit beta: oorB (AVENP_2055). Alternatively: Pyruvate + CoA + Oxidized flavodoxin <=> Acetyl-CoA + CO2 + Reduced flavodoxin (R10866, EC 1.2.8.1). Catalysed by pyruvate synthase (flavodoxin) subunit A: porA (AVENP_0235); pyruvate synthase (flavodoxin) subunit B: porB (AVENP_0234); pyruvate synthase (flavodoxin) subunit C: porG (AVENP_0237); pyruvate synthase (flavodoxin) subunit D: porD (AVENP_0236).
4) Enzyme N6-(dihydrolipoyl)lysine <=> Enzyme N6-(lipoyl)lysine. Enzyme N6-(dihydrolipoyl)lysine + NAD+ <=> Enzyme N6-(lipoyl)lysine + NADH + H+ (R07618, EC 1.8.1.4). Catalysed by dihydrolipoyl dehydrogenase: lpdA.

[Reaction sequence 3 (genes listed for only part of it)]
1) alpha-D-Glucose => alpha-D-Glucose 6-phosphate. Reaction R01786 or R02189 or R09085. No gene is listed for this step.
2) alpha-D-Glucose 6-phosphate <=> D-Fructose 6-phosphate (R13199, EC 5.3.1.9). Catalysed by glucose-6-phosphate isomerase: pgi (AVENP_2084).
3) D-Fructose 6-phosphate => D-Fructose 1,6-bisphosphate. Reaction R00756 or R05805. No gene is listed for this step.
4) D-Fructose 1,6-bisphosphate <=> Glycerone phosphate + D-Glyceraldehyde 3-phosphate. Reaction R01068 (fbaA), as in step 7 of reaction sequence 1.
5) Glycerone phosphate <=> D-Glyceraldehyde 3-phosphate. Reaction R01015 (tpiA), as in step 6 of reaction sequence 1.
6) D-Glyceraldehyde 3-phosphate <=> 3-Phospho-D-glyceroyl phosphate. Reaction R01061 (AVENP_0173, gapA), as in step 5 of reaction sequence 1.
7) 3-Phospho-D-glyceroyl phosphate <=> 3-Phospho-D-glycerate. Reaction R01512 (pgk), as in step 4 of reaction sequence 1.
8) 3-Phospho-D-glycerate <=> 2-Phospho-D-glycerate. Reaction R01518 (pgm), as in step 3 of reaction sequence 1.
9) 2-Phospho-D-glycerate <=> Phosphoenolpyruvate. Reaction R00658 (eno), as in step 2 of reaction sequence 1.
10) Phosphoenolpyruvate => Pyruvate. ATP + Pyruvate <=> ADP + Phosphoenolpyruvate (R00200, EC 2.7.1.40). Catalysed by pyruvate kinase: pykF (AVENP_0393).

[Further reactions]
* alpha-D-Glucose 6-phosphate <=> beta-D-Glucose 6-phosphate (R02739, EC 5.3.1.9). Catalysed by glucose-6-phosphate isomerase: pgi.
* alpha-D-Glucose 6-phosphate <=> beta-D-Fructose 6-phosphate (R02740, EC 5.3.1.9). Catalysed by glucose-6-phosphate isomerase: pgi.
* Acetyl-CoA => Acetate. ATP + Acetate + CoA <=> ADP + Acetyl-CoA + Orthophosphate (R00229, EC 6.2.1.13). Catalysed by acetate---CoA ligase (ADP-forming): AVENP_2144.
* Acetate => Acetyl-CoA. ATP + Acetate + CoA <=> AMP + Diphosphate + Acetyl-CoA (R00235, EC 6.2.1.1). Catalysed by acetyl-CoA synthetase: AVENP_2537.
* Acetaldehyde <=> Acetate. Acetaldehyde + NADP+ + H2O <=> Acetate + NADPH + H+ (R00711, EC 1.2.1.-). Catalysed by aldehyde dehydrogenase: aldB (AVENP_0545).
* Ethanol <=> Acetaldehyde. Ethanol + NADP+ <=> Acetaldehyde + NADPH + H+ (R00746, EC 1.1.1.2). Catalysed by alcohol dehydrogenase (NADP+): AVENP_2326.
* D-Glucose 1-phosphate <=> alpha-D-Glucose 6-phosphate (R00959, EC 5.4.2.2). Catalysed by phosphomannomutase / phosphoglucomutase: AVENP_2082, AVENP_2405.
* Ethanol <=> Acetaldehyde. Ethanol + 2 Ferricytochrome c <=> 2 Ferrocytochrome c + Acetaldehyde + 2 H+ (R05198, EC 1.1.2.8). Catalysed by alcohol dehydrogenase (cytochrome c): AVENP_0532.

[Compounds on the reference map, across all species]
Pyruvate; Acetyl-CoA; D-Glucose; Acetate; Oxaloacetate; Thiamin diphosphate; Phosphoenolpyruvate; Acetaldehyde; D-Fructose 6-phosphate; D-Glucose 1-phosphate; Glycerone phosphate; D-Glyceraldehyde 3-phosphate; (S)-Lactate; 3-Phospho-D-glycerate; beta-D-Glucose; 3-Phospho-D-glyceroyl phosphate; alpha-D-Glucose; D-Fructose 1,6-bisphosphate; Ethanol; 2-Phospho-D-glycerate; alpha-D-Glucose 6-phosphate; 2,3-Bisphospho-D-glycerate; beta-D-Glucose 6-phosphate; Salicin; 2-(alpha-Hydroxyethyl)thiamine diphosphate; Arbutin; Arbutin 6-phosphate; Salicin 6-phosphate; Enzyme N6-(lipoyl)lysine; Enzyme N6-(dihydrolipoyl)lysine; [Dihydrolipoyllysine-residue acetyltransferase] S-acetyldihydrolipoyllysine

This pathway is Glycolysis / Gluconeogenesis - Arcobacter venerupis.
KEGG pathway avp00010
Class: Metabolism > Carbohydrate metabolism

Glycolysis is the process of converting glucose into pyruvate and generating small amounts of ATP (energy) and NADH (reducing power). It is a central pathway that produces important precursor metabolites: six-carbon compounds of glucose-6P and fructose-6P and three-carbon compounds of glycerone-P, glyceraldehyde-3P, glycerate-3P, phosphoenolpyruvate, and pyruvate. Acetyl-CoA, another important precursor metabolite, is produced by oxidative decarboxylation of pyruvate. When the enzyme genes of this pathway are examined in completely sequenced genomes, the reaction steps of three-carbon compounds from glycerone-P to pyruvate form a conserved core module, which is found in almost all organisms and which sometimes contains operon structures in bacterial genomes. Gluconeogenesis is a synthesis pathway of glucose from noncarbohydrate precursors. It is essentially a reversal of glycolysis with minor variations of alternative paths.

[Modules complete in this genome]
* Glycolysis, core module involving three-carbon compounds (M00002)
* Gluconeogenesis, oxaloacetate => fructose-6P (M00003)
* Pyruvate oxidation, pyruvate => acetyl-CoA (M00307)

[Related pathways]
* Citrate cycle (TCA cycle); Pentose phosphate pathway; Starch and sucrose metabolism; Pyruvate metabolism; Propanoate metabolism; Carbon fixation by Calvin cycle
